Phosphatidylethanolamine biosynthesis in Cyprinodon variegatus

Class: Phospholipid metabolism. Proteins placed by automatic annotation (unreviewed entries).

Sub-pathway: phosphatidylethanolamine from CDP-diacylglycerol
Step 2 of 2: phosphatidylserine decarboxylase (EC 4.1.1.65). Genes: PISD (A0A3Q2DJU1)
  a 1,2-diacyl-sn-glycero-3-phospho-L-serine + H(+) = a 1,2-diacyl-sn-glycero-3-phosphoethanolamine + CO2 [RHEA:20828]

Not placed at a step:
Other members. Genes: ENSCVAG00000011339.1 (A0A3Q2CUG9), ENSCVAG00000011883.1 (A0A3Q2CVP8), PCYT2 (A0A3Q2DDI6)
